Energy Metabolism in Sphingomonas sanxanigenens DSM 19645 NX02
Subsystem of EMBL GEMs Sphingomonas sanxanigenens DSM 19645 NX02, a genome-scale metabolic model of Sphingomonas sanxanigenens DSM 19645 NX02. It holds 4 reactions and 3 genes.
The model file names no subsystems; reactions are grouped by the subsystem or pathway that their identifiers have in BiGG, VMH, KEGG or MetaCyc, so a group may be only a fragment of its pathway.

1. Quinon:iron(III) oxidoreductase
   2 Fe3+ [extracellular space] + Ubiquinol [cytosol] -> 2 Fe2+ [extracellular space] + 2 H+ [extracellular space] + Ubiquinone [cytosol]

2. Succinate dehydrogenase cytochrome b
   FADH2 + Ubiquinone -> FAD + Ubiquinol  (cytosol)
   Genes: WP_025291568.1

3. Cytochrome b Cytochrome c electron transfer
   Ferrocytochrome c C42H53FeN8O6S2 + Ferricytochrome c <-> Ferricytochrome b + Ferrocytochrome C  (cytosol)
   Genes: WP_084717888.1

4. Cytochrome b Menaquinone oxidoreductase
   Menaquinol 8 [cytosol] + 2 Ferricytochrome b [cytosol] -> Menaquinone 8 [cytosol] + 2 H+ [periplasm] + 2 Ferrocytochrome c C42H53FeN8O6S2 [cytosol]
   Genes: WP_025295042.1

Genes: WP_084717888.1, WP_025295042.1, WP_025291568.1